NAD(+) biosynthesis in Halarchaeum acidiphilum MH1-52-1

Class: Cofactor biosynthesis. Proteins placed by automatic annotation (unreviewed entries).

Sub-pathway: NAD(+) from deamido-NAD(+) (ammonia route)
Step 1 of 1: NAD(+) synthase (EC 6.3.1.5). Genes: MBEHAL_1976 (U2YG65), nadE (MBEHAL_1532, U2YVH7)
  deamido-NAD(+) + NH4(+) + ATP = AMP + diphosphate + NAD(+) + H(+) [RHEA:21188]

Sub-pathway: NAD(+) from nicotinamide D-ribonucleotide
Step 1 of 1: nicotinamide-nucleotide adenylyltransferase (EC 2.7.7.1). Genes: MBEHAL_1157 (U2YUI1)
  beta-nicotinamide D-ribonucleotide + ATP + H(+) = diphosphate + NAD(+) [RHEA:21360]

Sub-pathway: nicotinate D-ribonucleotide from nicotinate
Step 1 of 1: nicotinate phosphoribosyltransferase (EC 6.3.4.21). Genes: MBEHAL_0049 (U3A0W8)
  5-phospho-alpha-D-ribose 1-diphosphate + nicotinate + ATP + H2O = nicotinate beta-D-ribonucleotide + ADP + phosphate + diphosphate [RHEA:36163]

Sub-pathway: quinolinate from iminoaspartate
Step 1 of 1: quinolinate synthase (EC 2.5.1.72). Genes: nadA (MBEHAL_0956, U2YEG7)
  iminosuccinate + dihydroxyacetone phosphate = quinolinate + phosphate + 2 H2O + H(+) [RHEA:25888]

Sub-pathway: nicotinate D-ribonucleotide from quinolinate
Step 1 of 1: nicotinate-nucleotide diphosphorylase (carboxylating) (EC 2.4.2.19). Genes: MBEHAL_2514 (U3A7U7)
  nicotinate beta-D-ribonucleotide + CO2 + diphosphate = quinolinate + 5-phospho-alpha-D-ribose 1-diphosphate + 2 H(+) [RHEA:12733]
